Archaella in Haloprofundus halobius SEDH52

Genome GCF_020097835.1 (Euryarchaeota); 9 of 14 orthologous groups present.

- ArlA, Archaellin (archaeal flagellin) ArlA/FlaB (COG1681): LAQ74_RS00765 (WP_224333875.1, 203 aa)
- ArlJ, Archaellum membrane component ArlJ/FlaJ (COG1955): LAQ74_RS00795 (WP_224333881.1, 579 aa), LAQ74_RS08725 (WP_224332171.1, 676 aa), LAQ74_RS08945 (WP_224332207.1, 694 aa)
- ArlH, Archaellum ATP-binding component ArlH/FlaH (COG2874): LAQ74_RS00785 (WP_224333879.1, 249 aa), LAQ74_RS01340 (WP_224333983.1, 278 aa)
- ArlD, Archaellum component ArlD/ArlE/FlaD/FlaE (COG3351): LAQ74_RS00770 (WP_224333876.1, 298 aa), LAQ74_RS00800 (WP_224333882.1, 134 aa)
- ArlF, Archaellum component ArlF, ArlF/FlaF/FlaG flagellin family (COG3353): LAQ74_RS00775 (WP_224333877.1, 148 aa)
- ArlG, Archaellum component ArlG, ArlG/FlaF/FlaG flagellin family (COG3354): LAQ74_RS00780 (WP_224333878.1, 154 aa)
- AbfR1, Transcriptional regulator of archaellar biosynthesis/biofilm formation AfbR (COG3355): LAQ74_RS05635 (WP_224335907.1, 134 aa), LAQ74_RS15310 (WP_224333398.1, 123 aa), LAQ74_RS19745 (WP_224338410.1, 175 aa)
- ArnR, Transcriptional regulator of archaellar expression ArnR (COG4742): LAQ74_RS00235 (WP_224333776.1, 264 aa), LAQ74_RS00355 (WP_224333798.1, 274 aa), LAQ74_RS04400 (WP_224335455.1, 286 aa), LAQ74_RS05015 (WP_224335672.1, 273 aa), LAQ74_RS05165 (WP_224335734.1, 262 aa), LAQ74_RS05825 (WP_224335988.1, 264 aa), LAQ74_RS06660 (WP_224336326.1, 269 aa), LAQ74_RS06775 (WP_224336361.1, 303 aa), LAQ74_RS11405 (WP_224332668.1, 270 aa), LAQ74_RS15175 (WP_224333365.1, 269 aa), LAQ74_RS16740 (WP_224333695.1, 274 aa)
- TbsP, Regulator of haloarchaeal motility, adhesion and cell morphology (COG6084): LAQ74_RS04275 (WP_224335413.1, 272 aa)
Not found in this genome: ArlC (COG3352), ArlK (COG6082), ArlX (COG6090), CheF (COG2469), EarA (COG3373)
